A KEGG organism pathway
Organism: Thauera chlorobenzoica (Prokaryotes > Bacteria > Betaproteobacteria > Thauera)
The steps and any description are KEGG's general ones. This genome's genes are matched to them by orthology.

## Reactions
  Succinate + Quinone => Fumarate + Hydroquinone. Quinone + Succinate <=> Hydroquinone + Fumarate (R02164, EC 1.3.5.1). Catalysed by succinate dehydrogenase flavoprotein subunit: Tchl_2319; succinate dehydrogenase iron-sulfur subunit: Tchl_2320; succinate dehydrogenase cytochrome b subunit: Tchl_2317; succinate dehydrogenase membrane anchor subunit: Tchl_2318.
  Ubiquinone + NADH + H+ => Ubiquinol + NAD+. Ubiquinone + NADH + H+ + 4 H+ <=> Ubiquinol + NAD+ + 4 H+ (R11945, EC 7.1.1.2). Catalysed by NADH-quinone oxidoreductase subunit A: Tchl_2931; NADH-quinone oxidoreductase subunit B: Tchl_2930; NADH-quinone oxidoreductase subunit C: Tchl_2929; NADH-quinone oxidoreductase subunit D: Tchl_2928; NADH-quinone oxidoreductase subunit E: Tchl_2927; NADH-quinone oxidoreductase subunit F: Tchl_2926; NADH-quinone oxidoreductase subunit G: Tchl_2925; NADH-quinone oxidoreductase subunit H: Tchl_2924; NADH-quinone oxidoreductase subunit I: Tchl_2923; NADH-quinone oxidoreductase subunit J: Tchl_2922; NADH-quinone oxidoreductase subunit K: Tchl_2921; NADH-quinone oxidoreductase subunit L: Tchl_2920; NADH-quinone oxidoreductase subunit M: Tchl_2919; NADH-quinone oxidoreductase subunit N: Tchl_2918.

## Other genes on the map
  Tchl_0992: Ubiquinol-cytochrome C reductase iron-sulfur subunit [K00411; EC 7.1.1.8]
  Tchl_0993: Ubiquinol--cytochrome c reductase, cytochrome B subunit [K00412]
  Tchl_0994: ubiquinol cytochrome C oxidoreductase, cytochrome C1 subunit [K00413]
  Tchl_0675: protoheme IX farnesyltransferase [K02257; EC 2.5.1.141]
  Tchl_2608: Nitric oxide reductase activation protein NorF [K02277; EC 7.1.1.9]
  Tchl_0671: Cytochrome c oxidase polypeptide III [K02276; EC 7.1.1.9]
  Tchl_3443: heme-copper oxidase, NorE-like [K02276; EC 7.1.1.9]
  Tchl_0667: Cytochrome c oxidase polypeptide I [K02274; EC 7.1.1.9]
  Tchl_1313: Cytochrome c oxidase-like protein [K02274; EC 7.1.1.9]
  Tchl_0666: Cytochrome c oxidase polypeptide II [K02275; EC 7.1.1.9]
  Tchl_1312: Cytochrome c oxidase-like protein [K02275; EC 7.1.1.9]
  Tchl_0669: Cytochrome oxidase biogenesis protein Cox11-CtaG, copper delivery to Cox1 [K02258]
  Tchl_0674: cytochrome oxidase biogenesis heme A synthase [K02259; EC 1.17.99.9]
  Tchl_3224: Cytochrome c oxidase subunit CcoN [K00404; EC 7.1.1.9]
  Tchl_3223: Cytochrome c oxidase subunit CcoO [K00405]
  Tchl_3222: Cytochrome c oxidase subunit CcoQ [K00407]
  Tchl_3221: Cytochrome c oxidase subunit CcoP [K00406]
  Tchl_1885: hypothetical protein [K08738]
  Tchl_1497: cytochrome c [K08738]
  Tchl_0471: cytochrome c [K08738]
  Tchl_1361: Cytochrome c [K08738]
  Tchl_0123: ATP synthase alpha chain [K02111; EC 7.1.2.2, 7.2.2.1]
  Tchl_0125: ATP synthase beta chain [K02112; EC 7.1.2.2, 7.2.2.1]
  Tchl_0124: ATP synthase gamma chain [K02115]
  Tchl_0122: ATP synthase delta chain [K02113]
  Tchl_0126: ATP synthase epsilon chain [K02114]
  Tchl_0119: ATP synthase F0 sector subunit a [K02108]
  Tchl_0121: ATP synthase F0 sector subunit b [K02109]
  Tchl_0120: ATP synthase F0 sector subunit c [K02110]
  Tchl_3207: Inorganic pyrophosphatase [K01507; EC 3.6.1.1]
  Tchl_2662: Polyphosphate kinase [K00937; EC 2.7.4.1]
  Tchl_0278: UDP-galactose-lipid carrier transferase [K22468; EC 2.7.4.34]
  Tchl_1144: Polyphosphate kinase 2 [K22468; EC 2.7.4.34]

Name of this pathway: Oxidative phosphorylation - Thauera chlorobenzoica
KEGG pathway tcl00190
Class: Metabolism > Energy metabolism

## Modules complete in this genome
  Cytochrome c oxidase, cbb3-type (M00156)
  NADH:quinone oxidoreductase, prokaryotes (M00144)
  Succinate dehydrogenase, prokaryotes (M00149)
  Cytochrome bc1 complex respiratory unit (M00151)
  Cytochrome c oxidase, prokaryotes (M00155)
  F-type ATPase, prokaryotes and chloroplasts (M00157)
